Organism: Desulfonema ishimotonii. Proteins placed by automatic annotation (unreviewed entries).

Sub-pathway: menaquinol from 1,4-dihydroxy-2-naphthoate
Step 2 of 2: demethylmenaquinone methyltransferase (EC 2.1.1.163). Genes: menG (DENIS_0684, A0A401FS16), menG (DENIS_0738, A0A401FS53)
  a 2-demethylmenaquinol + S-adenosyl-L-methionine = a menaquinol + S-adenosyl-L-homocysteine + H(+) [RHEA:42640]

Not placed at a step:
Member: futalosine hydrolase (EC 3.2.2.26). Genes: mqnB (DENIS_4309, A0A401G288)
  futalosine + H2O = dehypoxanthine futalosine + hypoxanthine [RHEA:25904]
Member: aminodeoxyfutalosine synthase (EC 2.5.1.120). Genes: mqnE (DENIS_4878, A0A401G3R6)
  3-[(1-carboxyvinyl)-oxy]benzoate + S-adenosyl-L-methionine + H2O = 6-amino-6-deoxyfutalosine + hydrogencarbonate + L-methionine + H(+) [RHEA:33075]
Member: cyclic dehypoxanthinyl futalosine synthase (EC 1.21.98.1). Genes: mqnC (DENIS_4877, A0A401G3Q9)
  dehypoxanthine futalosine + S-adenosyl-L-methionine = cyclic dehypoxanthinylfutalosinate + 5'-deoxyadenosine + L-methionine + H(+) [RHEA:33083]
Member: 5,8-dihydroxy-2-naphthoate synthase (EC 4.1.99.29). Genes: mqnD (DENIS_3795, A0A401G0R1)
  cyclic dehypoxanthinylfutalosinate = 1,4-dihydroxy-6-naphthoate + dihydroxyacetone [RHEA:33087]
Member: chorismate dehydratase (EC 4.2.1.151). Genes: mqnA (DENIS_4875, A0A401G3T5)
  chorismate = 3-[(1-carboxyvinyl)-oxy]benzoate + H2O [RHEA:40051]

Pathway: menaquinone biosynthesis (quinol/quinone metabolism) in Desulfonema ishimotonii.
